Organism: Azohydromonas caseinilytica. Proteins placed by automatic annotation (unreviewed entries).

Member: phosphoenolpyruvate carboxykinase (GTP) (EC 4.1.1.32). Genes: pckG (HHL10_02655, A0A848F6H9)
  oxaloacetate + GTP = phosphoenolpyruvate + GDP + CO2 [RHEA:10388]
Member: pyruvate, water dikinase (EC 2.7.9.2). Genes: ppsA (HHL10_04865, A0A848F5B1), ppsA (HHL10_22020, A0A848FII2)
  pyruvate + ATP + H2O = phosphoenolpyruvate + AMP + phosphate + 2 H(+) [RHEA:11364]
Member: glucose-6-phosphate isomerase (EC 5.3.1.9). Genes: pgi (HHL10_00380, A0A848F167), pgi (HHL10_24045, A0A848FCU8)
  alpha-D-glucose 6-phosphate = beta-D-fructose 6-phosphate [RHEA:11816]
Member: triose-phosphate isomerase (EC 5.3.1.1). Genes: tpiA (HHL10_06435, A0A848F8F0)
  D-glyceraldehyde 3-phosphate = dihydroxyacetone phosphate [RHEA:18585]

Pathway: gluconeogenesis (carbohydrate biosynthesis) in Azohydromonas caseinilytica.
